Pathway: Glycolysis / Gluconeogenesis - Buttiauxella selenatireducens
KEGG pathway bsel00010
Organism: Buttiauxella selenatireducens (Prokaryotes > Bacteria > Enterobacteria > Buttiauxella)
Genes are placed on KEGG's reference pathway by orthology. The organism may not use every step.
Only part of this genome's gene assignments is listed here.
Class: Metabolism > Carbohydrate metabolism

[Glycolysis (Embden-Meyerhof pathway), glucose => pyruvate (module M00001, complete in this genome)]
Step 1: alpha-D-Glucose => alpha-D-Glucose 6-phosphate. ATP + alpha-D-Glucose <=> ADP + alpha-D-Glucose 6-phosphate (R01786, EC 2.7.1.2). Catalysed by glucokinase: glk (RHD99_06310).
Step 2: alpha-D-Glucose 6-phosphate <=> D-Fructose 6-phosphate (R13199, EC 5.3.1.9). Catalysed by glucose-6-phosphate isomerase: pgi (RHD99_22350).
Step 3: D-Fructose 6-phosphate => D-Fructose 1,6-bisphosphate. ATP + D-Fructose 6-phosphate <=> ADP + D-Fructose 1,6-bisphosphate (R00756, EC 2.7.1.11). Catalysed by 6-phosphofructokinase 2: pfkB (RHD99_14380).
Step 4: D-Fructose 1,6-bisphosphate <=> Glycerone phosphate + D-Glyceraldehyde 3-phosphate (R01068, EC 4.1.2.13). Catalysed by fructose-bisphosphate aldolase, class II: RHD99_22070; fructose-bisphosphate aldolase, class I: fbaB (RHD99_07845).
Step 5: Glycerone phosphate <=> D-Glyceraldehyde 3-phosphate. D-Glyceraldehyde 3-phosphate <=> Glycerone phosphate (R01015, EC 5.3.1.1). Catalysed by triosephosphate isomerase (TIM): tpiA (RHD99_23330).
Step 6: D-Glyceraldehyde 3-phosphate <=> 3-Phospho-D-glyceroyl phosphate. D-Glyceraldehyde 3-phosphate + Orthophosphate + NAD+ <=> 3-Phospho-D-glyceroyl phosphate + NADH + H+ (R01061, EC 1.2.1.12). Catalysed by glyceraldehyde 3-phosphate dehydrogenase (phosphorylating): gap (RHD99_03165), gap (RHD99_11335), gapA (RHD99_14575).
Step 7: 3-Phospho-D-glyceroyl phosphate <=> 3-Phospho-D-glycerate. ATP + 3-Phospho-D-glycerate <=> ADP + 3-Phospho-D-glyceroyl phosphate (R01512, EC 2.7.2.3). Catalysed by phosphoglycerate kinase: pgk (RHD99_03620).
Step 8: 3-Phospho-D-glycerate <=> 2-Phospho-D-glycerate. 2-Phospho-D-glycerate <=> 3-Phospho-D-glycerate (R01518, EC 5.4.2.11, 5.4.2.12). Catalysed by 2,3-bisphosphoglycerate-dependent phosphoglycerate mutase: gpmA (RHD99_07170); 2,3-bisphosphoglycerate-independent phosphoglycerate mutase: gpmM (RHD99_23400); 2,3-bisphosphoglycerate-dependent phosphoglycerate mutase: gpmB (RHD99_03095).
Step 9: 2-Phospho-D-glycerate <=> Phosphoenolpyruvate. 2-Phospho-D-glycerate <=> Phosphoenolpyruvate + H2O (R00658, EC 4.2.1.11). Catalysed by enolase 1/2/3: eno (RHD99_04360).
Step 10: Phosphoenolpyruvate => Pyruvate. ATP + Pyruvate <=> ADP + Phosphoenolpyruvate (R00200, EC 2.7.1.40). Catalysed by pyruvate kinase: pyk (RHD99_09890), pykF (RHD99_14060).

[Gluconeogenesis, oxaloacetate => fructose-6P (module M00003, complete in this genome)]
Step 1: Oxaloacetate => Phosphoenolpyruvate. ATP + Oxaloacetate <=> ADP + Phosphoenolpyruvate + CO2 (R00341, EC 4.1.1.49). Catalysed by phosphoenolpyruvate carboxykinase (ATP): pckA (RHD99_01510).
Step 2: Phosphoenolpyruvate <=> 2-Phospho-D-glycerate. Reaction R00658 (eno), as in step 9 of module M00001.
Step 3: 2-Phospho-D-glycerate <=> 3-Phospho-D-glycerate. Reaction R01518 (gpmA, gpmM, gpmB), as in step 8 of module M00001.
Step 4: 3-Phospho-D-glycerate <=> 3-Phospho-D-glyceroyl phosphate. Reaction R01512 (pgk), as in step 7 of module M00001.
Step 5: 3-Phospho-D-glyceroyl phosphate <=> D-Glyceraldehyde 3-phosphate. Reaction R01061 (gap, gapA), as in step 6 of module M00001.
Step 6: D-Glyceraldehyde 3-phosphate <=> Glycerone phosphate. Reaction R01015 (tpiA), as in step 5 of module M00001.
Step 7: Glycerone phosphate + D-Glyceraldehyde 3-phosphate <=> D-Fructose 1,6-bisphosphate. Reaction R01068 (RHD99_22070, fbaB), as in step 4 of module M00001.
Step 8: D-Fructose 1,6-bisphosphate => D-Fructose 6-phosphate. D-Fructose 1,6-bisphosphate + H2O <=> D-Fructose 6-phosphate + Orthophosphate (R00762, EC 3.1.3.11). Catalysed by fructose-1,6-bisphosphatase II: glpX (RHD99_03600), glpX (RHD99_23310); fructose-1,6-bisphosphatase I: fbp (RHD99_21140).

[Pyruvate oxidation, pyruvate => acetyl-CoA (module M00307, complete in this genome)]
Step 1: Pyruvate + Thiamin diphosphate => 2-(alpha-Hydroxyethyl)thiamine diphosphate. Pyruvate + Thiamin diphosphate <=> 2-(alpha-Hydroxyethyl)thiamine diphosphate + CO2 (R00014, EC 1.2.4.1). Catalysed by pyruvate dehydrogenase E1 component: aceE (RHD99_19950).
Step 2: 2-(alpha-Hydroxyethyl)thiamine diphosphate + Enzyme N6-(lipoyl)lysine <=> [Dihydrolipoyllysine-residue acetyltransferase] S-acetyldihydrolipoyllysine + Thiamin diphosphate (R03270, EC 1.2.4.1). Catalysed by pyruvate dehydrogenase E1 component: aceE.
Step 3: [Dihydrolipoyllysine-residue acetyltransferase] S-acetyldihydrolipoyllysine <=> Acetyl-CoA + Enzyme N6-(dihydrolipoyl)lysine. Acetyl-CoA + Enzyme N6-(dihydrolipoyl)lysine <=> CoA + [Dihydrolipoyllysine-residue acetyltransferase] S-acetyldihydrolipoyllysine (R02569, EC 2.3.1.12). Catalysed by pyruvate dehydrogenase E2 component (dihydrolipoyllysine-residue acetyltransferase): aceF (RHD99_19945).
* Alternative to steps 1-3: Pyruvate => Acetyl-CoA. Pyruvate + CoA + NAD+ <=> Acetyl-CoA + CO2 + NADH + H+ (R00209, EC 1.2.1.104). Catalysed by pyruvate dehydrogenase E1 component: aceE; dihydrolipoyl dehydrogenase: lpdA (RHD99_19940); pyruvate dehydrogenase E2 component (dihydrolipoyllysine-residue acetyltransferase): aceF. Alternatively: 2 Reduced ferredoxin + Acetyl-CoA + CO2 + 2 H+ <=> 2 Oxidized ferredoxin + Pyruvate + CoA (R01196, EC 1.2.7.1). Catalysed by pyruvate-ferredoxin/flavodoxin oxidoreductase: nifJ (RHD99_12305). Alternatively: Pyruvate + CoA + Oxidized flavodoxin <=> Acetyl-CoA + CO2 + Reduced flavodoxin (R10866, EC 1.2.8.1). Catalysed by pyruvate-ferredoxin/flavodoxin oxidoreductase: nifJ.
Step 4: Enzyme N6-(dihydrolipoyl)lysine <=> Enzyme N6-(lipoyl)lysine. Enzyme N6-(dihydrolipoyl)lysine + NAD+ <=> Enzyme N6-(lipoyl)lysine + NADH + H+ (R07618, EC 1.8.1.4). Catalysed by dihydrolipoyl dehydrogenase: lpdA.

[Further reactions]
* alpha-D-Glucose <=> beta-D-Glucose (R01602, EC 5.1.3.3). Catalysed by aldose 1-epimerase: galM (RHD99_07175).
* beta-D-Glucose => beta-D-Glucose 6-phosphate. ATP + beta-D-Glucose <=> ADP + beta-D-Glucose 6-phosphate (R01600, EC 2.7.1.2). Catalysed by glucokinase: glk.
* alpha-D-Glucose 6-phosphate <=> beta-D-Glucose 6-phosphate (R02739, EC 5.3.1.9). Catalysed by glucose-6-phosphate isomerase: pgi.
* alpha-D-Glucose 6-phosphate <=> beta-D-Fructose 6-phosphate (R02740, EC 5.3.1.9). Catalysed by glucose-6-phosphate isomerase: pgi.
* Pyruvate <=> Phosphoenolpyruvate. ATP + Pyruvate + H2O <=> AMP + Phosphoenolpyruvate + Orthophosphate (R00199, EC 2.7.9.2). Catalysed by pyruvate, water dikinase: ppsA (RHD99_14250).
* Acetate => Acetyl-CoA. ATP + Acetate + CoA <=> AMP + Diphosphate + Acetyl-CoA (R00235, EC 6.2.1.1). Catalysed by acetyl-CoA synthetase: acs (RHD99_22100).
* Acetaldehyde <=> Acetate. Acetaldehyde + NADP+ + H2O <=> Acetate + NADPH + H+ (R00711, EC 1.2.1.-). Catalysed by aldehyde dehydrogenase: RHD99_00995.
* Ethanol <=> Acetaldehyde. Ethanol + NAD+ <=> Acetaldehyde + NADH + H+ (R00754, EC 1.1.1.1). Catalysed by S-(hydroxymethyl)glutathione dehydrogenase / alcohol dehydrogenase: RHD99_11390; acetaldehyde dehydrogenase / alcohol dehydrogenase: adhE (RHD99_13020); alcohol dehydrogenase, propanol-preferring: adhP (RHD99_04365).
* D-Glucose 1-phosphate => alpha-D-Glucose. D-Glucose 1-phosphate + H2O <=> alpha-D-Glucose + Orthophosphate (R00947, EC 3.1.3.10). Catalysed by glucose-1-phosphatase: agp (RHD99_15785); glucose-1-phosphatase: yihX (RHD99_23625).
* D-Glucose 1-phosphate <=> alpha-D-Glucose 6-phosphate (R00959, EC 5.4.2.2). Catalysed by phosphoglucomutase: pgm (RHD99_17550).
* D-Glucose => alpha-D-Glucose 6-phosphate. Protein N(pi)-phospho-L-histidine + D-Glucose <=> Protein histidine + alpha-D-Glucose 6-phosphate (R02738, EC 2.7.1.199). Catalysed by sugar PTS system EIIA component: crr (RHD99_06165); glucose PTS system EIICB or EIICBA component: ptsG (RHD99_15260); maltose/glucose PTS system EIICB component: RHD99_00440; glucose PTS system EIICBA or EIICB component: RHD99_17960.
* Salicin => Salicin 6-phosphate. Protein N(pi)-phospho-L-histidine + Salicin <=> Protein histidine + Salicin 6-phosphate (R04394, EC 2.7.1.-). Catalysed by beta-glucoside (arbutin/salicin/cellobiose) PTS system EIICB component: ascF (RHD99_02880); sugar PTS system EIIA component: crr.
* Salicin 6-phosphate => beta-D-Glucose 6-phosphate. Salicin 6-phosphate + H2O <=> Salicyl alcohol + beta-D-Glucose 6-phosphate (R05134, EC 3.2.1.86). Catalysed by 6-phospho-beta-glucosidase: RHD99_15695.
* Arbutin => Arbutin 6-phosphate. Protein N(pi)-phospho-L-histidine + Arbutin <=> Protein histidine + Arbutin 6-phosphate (R05132, EC 2.7.1.-). Catalysed by beta-glucoside (arbutin/salicin/cellobiose) PTS system EIICB component: ascF; sugar PTS system EIIA component: crr.
* Arbutin 6-phosphate => beta-D-Glucose 6-phosphate. Arbutin 6-phosphate + H2O <=> Hydroquinone + beta-D-Glucose 6-phosphate (R05133, EC 3.2.1.86). Catalysed by 6-phospho-beta-glucosidase: RHD99_15695.

[Modules complete in this genome]
* Glycolysis, core module involving three-carbon compounds (M00002)
* Gluconeogenesis, oxaloacetate => fructose-6P (M00003)
* Glycolysis (Embden-Meyerhof pathway), glucose => pyruvate (M00001)
* Pyruvate oxidation, pyruvate => acetyl-CoA (M00307)
